# Exopolysaccharide biosynthesis - Rhizobium oryzihabitans
KEGG pathway roy00543
Organism: Rhizobium oryzihabitans (Prokaryotes > Bacteria > Alphaproteobacteria > Rhizobium)
The steps and any description are KEGG's general ones. This genome's genes are matched to them by orthology.
Class: Metabolism > Glycan biosynthesis and metabolism

Extracellular polysaccharides or exopolysaccharides (EPS) are diverse macromolecules synthesized by microorganisms and secreted into the surrounding environment. Major parts of biofilms for bacterial communities are formed by exopolysaccharides, such as colonic acid, alginate, Psl polysaccharide, poly-N-acetyl-glucosamine and vibrio polysaccharide. Other examples of EPSs include amylovoran and stewartan in plant-pathogenic bacteria, as well as industrially used xanthan.

Genes:
  cysE (G3A56_03250): serine O-acetyltransferase [K00640; EC 2.3.1.30]
  G3A56_03275: serine acetyltransferase [K00640; EC 2.3.1.30]
  G3A56_18355: sugar transferase [K16566]
  G3A56_22455: glycosyltransferase family 2 protein [K16557; EC 2.4.-.-]
  G3A56_22460: glycosyltransferase family 4 protein [K16558; EC 2.-.-.-]
  G3A56_22450: glycosyltransferase family 2 protein [K16556; EC 2.4.-.-]
  G3A56_19515: acyltransferase [K16568]
  G3A56_22445: glycosyltransferase family 2 protein [K16555; EC 2.4.-.-]
  G3A56_22490: glycosyltransferase family 2 protein [K16564; EC 2.4.-.-]
  G3A56_22480: glycosyltransferase [K16562; EC 2.4.-.-]
  G3A56_22470: acyltransferase [K16560]
  G3A56_22485: polysaccharide pyruvyl transferase family protein [K16563]
